Pathway: O-Antigen nucleotide sugar biosynthesis - Luteimicrobium xylanilyticum
KEGG pathway lxl00541
Organism: Luteimicrobium xylanilyticum (Prokaryotes > Bacteria > Actinomycetota > Luteimicrobium)
Derived from the reference map by orthology, which does not show that the pathway is active here.
Class: Metabolism > Glycan biosynthesis and metabolism

The O-antigen is a repetitive glycan polymer with a repeat unit of two to six sugar residues, and comprises the outermost and immunogenic domain of the lipopolysaccharide (map00540). Most of the sugar residues are derived from nucleotide sugars and the genes for their biosynthesis seem to be well conserved among Gram-negative bacterial species. They include UDP-sugars synthesized from Glc-1P via UDP-Glc or from GlcNAc-1P via UDP-GlcNAc, GDP-sugars synthesized from Fru-6P via GDP-Man, and dTDP-sugars and CDP-sugars synthesized from Glc-1P via dTDP-Glc and CDP-Glc, respectively. CMP-sugars are also synthesized from UDP-GlcNAc. The O-antigen nucleotide sugar biosynthesis genes often form gene clusters with glycosyltransferase genes and other processing genes such as for translocation and polymerization.

dTDP-L-Rha biosynthesis, Glc-1P => dTDP-L-Rha (module M00793, complete in this genome)
(1) D-Glucose 1-phosphate => dTDP-glucose. dTTP + D-Glucose 1-phosphate <=> Diphosphate + dTDP-glucose (R02328, EC 2.7.7.24). Catalysed by glucose-1-phosphate thymidylyltransferase: rfbA (KDY119_02625).
(2) dTDP-glucose => dTDP-4-oxo-6-deoxy-D-glucose. dTDP-glucose <=> dTDP-4-oxo-6-deoxy-D-glucose + H2O (R06513, EC 4.2.1.46). Catalysed by dTDP-glucose 4,6-dehydratase: KDY119_00919, KDY119_02632.
(3) dTDP-4-oxo-6-deoxy-D-glucose <=> dTDP-4-dehydro-beta-L-rhamnose (R06514, EC 5.1.3.13). Catalysed by dTDP-4-dehydrorhamnose 3,5-epimerase: rfbC (KDY119_02628).
(4) dTDP-4-dehydro-beta-L-rhamnose => dTDP-L-rhamnose. dTDP-L-rhamnose + NADP+ <=> dTDP-4-dehydro-beta-L-rhamnose + NADPH + H+ (R02777, EC 1.1.1.133). Catalysed by dTDP-4-dehydrorhamnose reductase: rfbD (KDY119_02626).

Further reactions
  GDP-mannose => GDP-4-dehydro-6-deoxy-D-mannose. GDP-mannose <=> GDP-4-dehydro-6-deoxy-D-mannose + H2O (R00888, EC 4.2.1.47). Catalysed by GDPmannose 4,6-dehydratase: gmdS (KDY119_02813).
  UDP-N-acetyl-alpha-D-glucosamine <=> UDP-N-acetyl-D-mannosamine (R00420, EC 5.1.3.14). Catalysed by UDP-N-acetylglucosamine 2-epimerase (non-hydrolysing): wecB (KDY119_03123).
  D-Mannose 1-phosphate <=> GDP-mannose. GTP + D-Mannose 1-phosphate <=> Diphosphate + GDP-mannose (R00885, EC 2.7.7.13). Catalysed by mannose-1-phosphate guanylyltransferase: manC (KDY119_01135).
  D-Glucose 1-phosphate <=> UDP-glucose. UTP + D-Glucose 1-phosphate <=> Diphosphate + UDP-glucose (R00289, EC 2.7.7.9). Catalysed by UTP--glucose-1-phosphate uridylyltransferase: ugp2 (KDY119_01786).
  N-Acetyl-alpha-D-glucosamine 1-phosphate => UDP-N-acetyl-alpha-D-glucosamine. UTP + N-Acetyl-alpha-D-glucosamine 1-phosphate <=> Diphosphate + UDP-N-acetyl-alpha-D-glucosamine (R00416, EC 2.7.7.23). Catalysed by bifunctional UDP-N-acetylglucosamine pyrophosphorylase / glucosamine-1-phosphate N-acetyltransferase: glmU (KDY119_02820).

Other genes on the map
  KDY119_03126: UDP-glucose 4-epimerase [K01784; EC 5.1.3.2]
  KDY119_00081: Dihydroflavanol 4-reductase [K01784; EC 5.1.3.2]
  KDY119_00555: UDP-glucose 4-epimerase [K01784; EC 5.1.3.2]
  KDY119_02633: UDP-galactopyranose mutase [K01854; EC 5.4.99.9]
  manA (KDY119_00972): Mannose-6-phosphate isomerase [K01809; EC 5.3.1.8]
  KDY119_02906: Mannose-6-phosphate isomerase [K01809; EC 5.3.1.8]
  KDY119_02638: Phosphomannomutase [K01840; EC 5.4.2.8]
  manB (KDY119_01155): Phosphomannomutase [K01840; EC 5.4.2.8]

Compounds on the reference map, across all species
UDP-glucose; UDP-N-acetyl-alpha-D-glucosamine; UDP-alpha-D-galactose; D-Fructose 6-phosphate; GDP-mannose; D-Glucose 1-phosphate; CMP-N-acetylneuraminate; UDP-glucuronate; UDP-N-acetyl-D-galactosamine; N-Acetylneuraminate; D-Mannose 6-phosphate; GDP-L-fucose; CDP-glucose; UDP-D-galacturonate; D-Mannose 1-phosphate; N-Acetyl-D-mannosamine; dTDP-4-dehydro-beta-L-rhamnose; dTDP-glucose; UDP-N-acetyl-D-mannosamine; CDP-4-dehydro-6-deoxy-D-glucose; GDP-4-dehydro-6-deoxy-D-mannose; CDP-abequose; UDP-L-iduronate; GDP-6-deoxy-D-talose; GDP-6-deoxy-D-mannose; dTDP-6-deoxy-beta-L-talose; dTDP-L-rhamnose; CDP-3,6-dideoxy-D-glucose; CDP-3,6-dideoxy-D-mannose; UDP-alpha-D-galactofuranose; dTDP-4-amino-4,6-dideoxy-D-glucose; CDP-4-dehydro-3,6-dideoxy-D-glucose; dTDP-4-amino-4,6-dideoxy-D-galactose; N-Acetyl-alpha-D-glucosamine 1-phosphate; UDP-N-acetyl-2-amino-2-deoxy-D-glucuronate; UDP-2-acetamido-4-dehydro-2,6-dideoxyglucose; UDP-2-acetamido-4-amino-2,4,6-trideoxy-alpha-D-glucose; dTDP-4-acetamido-4,6-dideoxy-D-glucose; UDP-N-acetyl-D-mannosaminouronate; dTDP-D-fucose; dTDP-4-oxo-6-deoxy-D-glucose; dTDP-3-oxo-6-deoxy-D-glucose; dTDP-3-amino-3,6-dideoxy-D-glucose; UDP-N-acetyl-D-galactosaminuronic acid; CDP-4-dehydro-3,6-dideoxy-D-glucose epimer; CDP-ascarylose; UDP-2,3-diacetamido-2,3-dideoxy-alpha-D-glucuronate; UDP-2,3-diacetamido-2,3-dideoxy-alpha-D-mannuronate; UDP-2-acetamido-2,6-dideoxy-beta-L-arabino-hexos-4-ulose; dTDP-3-amino-3,6-dideoxy-alpha-D-galactopyranose; dTDP-3-dehydro-6-deoxy-alpha-D-galactopyranose; UDP-4-amino-4,6-dideoxy-N-acetyl-beta-L-altrosamine; UDP-2,4-bis(acetamido)-2,4,6-trideoxy-beta-L-altropyranose; 2,4-Bis(acetamido)-2,4,6-trideoxy-beta-L-altropyranose; Pseudaminic acid; CMP-pseudaminic acid; dTDP-3-acetamido-3,6-dideoxy-alpha-D-galactopyranose; UDP-2-acetamido-3-amino-2,3-dideoxy-alpha-D-glucuronate; UDP-2-acetamido-2-deoxy-alpha-D-ribo-hex-3-uluronate; dTDP-4-acetamido-4,6-dideoxy-alpha-D-galactose; GDP-4-dehydro-3,6-dideoxy-alpha-D-mannose; GDP-beta-L-colitose; GDP-4-amino-4,6-dideoxy-alpha-D-mannose; GDP-4-acetamido-4,6-dideoxy-alpha-D-mannose; dTDP-alpha-D-fucofuranose; UDP-2-acetamido-2,6-dideoxy-beta-L-talose; UDP-2-acetamido-2,6-dideoxy-beta-L-lyxo-4-hexulose; UDP-N-acetyl-beta-L-fucosamine; UDP-2-acetamido-2-deoxy-alpha-D-galacturonamide; UDP-2,3-dideoxy-2-acetamido-3-acetamidino-alpha-D-mannuronic acid; UDP-2-acetamido-4-(D-alanylamino)-2,4,6-trideoxy-alpha-D-glucopyranose; UDP-2-acetamido-4-(D-alanylamino)-2,4,6-trideoxy-alpha-D-mannopyranose; 2-Acetamido-4-(D-alanylamino)-2,4,6-trideoxy-D-mannopyranose; 5-N-Acetyl-7-N-(D-alanyl)-legionaminic acid; CMP-5-N-acetyl-7-N-(D-alanyl)-legionaminic acid; UDP-2,4-diacetamido-2,4,6-trideoxy-beta-L-idose; UDP-2,4-diacetamido-2,4,6-trideoxy-beta-L-gulose; 2,4-Diacetamido-2,4,6-trideoxy-beta-L-gulose; 5,7-Diacetamido-3,5,7,9-tetradeoxy-L-glycero-D-galacto-non-2-ulosonic acid; CMP-5,7-diacetamido-3,5,7,9-tetradeoxy-L-glycero-D-galacto-non-2-ulosonic acid; dTDP-3-acetamido-3,6-dideoxy-alpha-D-glucose; UDP-2-acetamido-2,6-dideoxy-beta-L-mannose; UDP-2-acetamido-2,6-dideoxy-beta-L-glucose; UDP-2-acetamido-2,6-dideoxy-alpha-D-galactose; UDP-2-acetamido-2,6-dideoxy-alpha-D-glucose; UDP-2,6-dideoxy-2-acetamidino-beta-L-galactose; UDP-4-amino-4,6-dideoxy-N-acetyl-beta-L-idosamine; GDP-N-formyl-alpha-D-perosamine; UDP-2-acetamido-4-amino-2,4,6-trideoxy-D-galactose; UDP-2-acetamido-2-deoxy-L-altruronic acid

Modules complete in this genome
  dTDP-L-Rha biosynthesis, Glc-1P => dTDP-L-Rha (M00793)

Related pathways
  Amino sugar and nucleotide sugar metabolism
